MapMan bin: Enzyme classification > EC_5 isomerases > EC_5.3 intramolecular oxidoreductase
Species: Hordeum vulgare
Database: MapMan bin assignment (PLAZA 5.0)
Identifier: 50.5.3
Parent bin: Enzyme classification > EC_5 isomerases

Genes assigned to this bin (1):
- Horvu_MOREX_2H01G133400
